Valine, leucine, and isoleucine metabolism in Campylobacter troglodytis MIT 05 9149A
Subsystem of AGORA2 Campylobacter troglodytis MIT 05 9149A, a genome-scale metabolic model of Campylobacter troglodytis MIT 05 9149A, version 2.01. It holds 19 reactions and 12 genes.

- (R)-2,3-Dihydroxy-3-methylpentanoate + NADP+ ⇌ (R)-3-Hydroxy-3-methyl-2-oxopentanoate + H+ + NADPH in the cytosol. (R)-2,3-Dihydroxy-3-methylpentanoate:NADP+ oxidoreductase (EC 1.1.1.86), encoded by Campylobacter_troglodytis_MIT_05_9149A__.RAST.CDS.1213. MetaNetX MNXR83171.
- (S)-2-Aceto-2-hydroxybutanoate ⇌ (R)-3-Hydroxy-3-methyl-2-oxopentanoate in the cytosol. (S)-2-Aceto-2-hydroxybutanoate isomerase (EC 1.1.1.86, 5.4.99.3), encoded by Campylobacter_troglodytis_MIT_05_9149A__.RAST.CDS.1213. MetaNetX MNXR76597.
- (R)-2,3-Dihydroxy-3-methylbutanoate → 3-methyl-2-oxobutanoate + H2O in the cytosol. dihydroxy-acid dehydratase (2,3-dihydroxy-3-methylbutanoate) (EC 4.2.1.9), encoded by Campylobacter_troglodytis_MIT_05_9149A__.RAST.CDS.3263 or Campylobacter_troglodytis_MIT_05_9149A__.RAST.CDS.4029 or Campylobacter_troglodytis_MIT_05_9149A__.RAST.CDS.3790. MetaNetX MNXR68691.
- 3-Carboxy-3-hydroxy-4-methylpentanoate + CoA + H+ ⇌ 3-methyl-2-oxobutanoate + Acetyl-CoA + H2O in the cytosol. 3-methyl-2-oxobutanoate synthase (EC 2.3.3.13, 4.1.3.12), encoded by Campylobacter_troglodytis_MIT_05_9149A__.RAST.CDS.1030. MetaNetX MNXR3135.
- 2-Oxoglutarate + L-valine ⇌ 3-methyl-2-oxobutanoate + L-glutamate in the cytosol. Valine Transaminase (EC 2.6.1.42, 2.6.1.6), encoded by Campylobacter_troglodytis_MIT_05_9149A__.RAST.CDS.2692. KEGG R01214; MetaNetX MNXR96230.
- 2-Oxoglutarate + L-isoleucine ⇌ 3-methyl-2-oxopentanoate + L-glutamate in the cytosol. Isoleucine Transaminase (EC 2.6.1.42), encoded by Campylobacter_troglodytis_MIT_05_9149A__.RAST.CDS.2692. Rhea 24804; KEGG R02199; MetaNetX MNXR96228.
- 3-methyl-2-oxopentanoate + CoA + NAD+ → 2-methylbutanoyl-CoA(4-) + CO2 + NADH in the cytosol. 2-oxoisovalerate dehydrogenase (acylating; 3-methyl-2-oxopentanoate) (EC 1.2.1.25), no gene assigned. MetaNetX MNXR79602.
- 2-Oxoglutarate + L-leucine ⇌ 4-methyl-2-oxopentanoate + L-glutamate in the cytosol. Leucine Transaminase (EC 2.6.1.42, 2.6.1.6, 2.6.1.67), encoded by Campylobacter_troglodytis_MIT_05_9149A__.RAST.CDS.2692. Rhea 18324; KEGG R01090; MetaNetX MNXR96229.
- 4-methyl-2-oxopentanoate + CoA + NAD+ ⇌ CO2 + Isovaleryl-CoA + NADH in the cytosol. 2-oxoisovalerate dehydrogenase (acylating; 4-methyl-2-oxopentaoate) (EC 1.2.1.25), no gene assigned. MetaNetX MNXR3955.
- (R)-2,3-Dihydroxy-3-methylpentanoate → 3-methyl-2-oxopentanoate + H2O in the cytosol. Dihydroxy-acid dehydratase (2,3-dihydroxy-3-methylpentanoate) (EC 4.2.1.9), encoded by Campylobacter_troglodytis_MIT_05_9149A__.RAST.CDS.3263 or Campylobacter_troglodytis_MIT_05_9149A__.RAST.CDS.4029 or Campylobacter_troglodytis_MIT_05_9149A__.RAST.CDS.3790. MetaNetX MNXR79704.
- 3-Carboxy-2-hydroxy-4-methylpentanoate + NAD+ ⇌ 3-Carboxy-4-methyl-2-oxopentanoate + H+ + NADH in the cytosol. 3-isopropylmalate dehydrogenase (EC 1.1.1.85), encoded by Campylobacter_troglodytis_MIT_05_9149A__.RAST.CDS.1584. MetaNetX MNXR3132.
- 3-Carboxy-2-hydroxy-4-methylpentanoate ⇌ 2-Isopropylmaleate + H2O in the cytosol. 3-isopropylmalate dehydratase (EC 4.2.1.33), encoded by Campylobacter_troglodytis_MIT_05_9149A__.RAST.CDS.1585 or Campylobacter_troglodytis_MIT_05_9149A__.RAST.CDS.955 or (Campylobacter_troglodytis_MIT_05_9149A__.RAST.CDS.955 and Campylobacter_troglodytis_MIT_05_9149A__.RAST.CDS.1585). MetaNetX MNXR3134.
- 2-Isopropylmaleate + H2O ⇌ 3-Carboxy-3-hydroxy-4-methylpentanoate in the cytosol. 2-isopropylmalate hydratase (EC 4.2.1.33), encoded by Campylobacter_troglodytis_MIT_05_9149A__.RAST.CDS.1585 or Campylobacter_troglodytis_MIT_05_9149A__.RAST.CDS.955 or (Campylobacter_troglodytis_MIT_05_9149A__.RAST.CDS.955 and Campylobacter_troglodytis_MIT_05_9149A__.RAST.CDS.1585). MetaNetX MNXR3133.
- (R)-2,3-Dihydroxy-3-methylbutanoate + NADP+ ⇌ (S)-2-Acetolactate + H+ + NADPH in the cytosol. ketol-acid reductoisomerase (2,3-dihydroxy-3-methylbutanoate) (EC 1.1.1.86), encoded by Campylobacter_troglodytis_MIT_05_9149A__.RAST.CDS.1213. MetaNetX MNXR69294.
- (S)-2-Acetolactate + Thiamine diphosphate ⇌ Hydroxy ethyl Thiamin diphosphate + Pyruvate in the cytosol. 2-Acetolactate pyruvate-lyase (carboxylating) (EC 2.2.1.6), encoded by Campylobacter_troglodytis_MIT_05_9149A__.RAST.CDS.2113 and (Campylobacter_troglodytis_MIT_05_9149A__.RAST.CDS.2969 or Campylobacter_troglodytis_MIT_05_9149A__.RAST.CDS.2114). MetaNetX MNXR70454.
- 2-Oxobutanoate + Hydroxy ethyl Thiamin diphosphate ⇌ (S)-2-Aceto-2-hydroxybutanoate + Thiamine diphosphate in the cytosol. (S)-2-Aceto-2-hydroxybutanoate pyruvate-lyase (carboxylating) (EC 2.2.1.6), encoded by Campylobacter_troglodytis_MIT_05_9149A__.RAST.CDS.2113 and (Campylobacter_troglodytis_MIT_05_9149A__.RAST.CDS.2114 or Campylobacter_troglodytis_MIT_05_9149A__.RAST.CDS.2969). MetaNetX MNXR79679.
- H+ + Pyruvate + Thiamine diphosphate → CO2 + Hydroxy ethyl Thiamin diphosphate in the cytosol. pyruvatethiamin diphosphate acetaldehydetransferase (EC 2.2.1.6), encoded by Campylobacter_troglodytis_MIT_05_9149A__.RAST.CDS.2113 and (Campylobacter_troglodytis_MIT_05_9149A__.RAST.CDS.2969 or Campylobacter_troglodytis_MIT_05_9149A__.RAST.CDS.2114). MetaNetX MNXR73600.
- (S)-2-Acetolactate ⇌ 2-Oxo-3-hydroxyisovalerate in the cytosol. (S)-2-Acetolactate isomerase (EC 5.4.99.3, 1.1.1.86), encoded by Campylobacter_troglodytis_MIT_05_9149A__.RAST.CDS.1213. MetaNetX MNXR74397.
- (R)-2,3-Dihydroxy-3-methylbutanoate + NADP+ ⇌ 2-Oxo-3-hydroxyisovalerate + H+ + NADPH in the cytosol. ketol-acid reductoisomerase (2,3-dihydroxy-3-methylbutanoate) (EC 1.1.1.86), encoded by Campylobacter_troglodytis_MIT_05_9149A__.RAST.CDS.1213. MetaNetX MNXR74267.

Genes: Campylobacter_troglodytis_MIT_05_9149A__.RAST.CDS.1213, Campylobacter_troglodytis_MIT_05_9149A__.RAST.CDS.1030, Campylobacter_troglodytis_MIT_05_9149A__.RAST.CDS.2113, Campylobacter_troglodytis_MIT_05_9149A__.RAST.CDS.2114, Campylobacter_troglodytis_MIT_05_9149A__.RAST.CDS.2969, Campylobacter_troglodytis_MIT_05_9149A__.RAST.CDS.3263, Campylobacter_troglodytis_MIT_05_9149A__.RAST.CDS.4029, Campylobacter_troglodytis_MIT_05_9149A__.RAST.CDS.3790, Campylobacter_troglodytis_MIT_05_9149A__.RAST.CDS.2692, Campylobacter_troglodytis_MIT_05_9149A__.RAST.CDS.1584, Campylobacter_troglodytis_MIT_05_9149A__.RAST.CDS.1585, Campylobacter_troglodytis_MIT_05_9149A__.RAST.CDS.955